# Glycine, serine and threonine metabolism - Enterobacter sp. FY-07
KEGG pathway enf00260
Organism: Enterobacter sp. FY-07 (Prokaryotes > Bacteria > Enterobacteria > Enterobacter)
Derived from the reference map by orthology, which does not show that the pathway is active here.
Class: Metabolism > Amino acid metabolism

Serine is derived from 3-phospho-D-glycerate, an intermediate of glycolysis, and glycine is derived from serine. Threonine is an essential amino acid, which animals cannot synthesize. In bacteria and plants, threonine is derived from aspartate.

Threonine biosynthesis, aspartate => homoserine => threonine (module M00018, complete in this genome):
1) L-Aspartate => 4-Phospho-L-aspartate. ATP + L-Aspartate <=> ADP + 4-Phospho-L-aspartate (R00480, EC 2.7.2.4). Catalysed by aspartate kinase: AKI40_3066, AKI40_4683; bifunctional aspartokinase / homoserine dehydrogenase 1: thrA (AKI40_4265); bifunctional aspartokinase / homoserine dehydrogenase 2: AKI40_4842.
2) 4-Phospho-L-aspartate => L-Aspartate 4-semialdehyde. L-Aspartate 4-semialdehyde + Orthophosphate + NADP+ <=> 4-Phospho-L-aspartate + NADPH + H+ (R02291, EC 1.2.1.11). Catalysed by aspartate-semialdehyde dehydrogenase: AKI40_0375.
3) L-Aspartate 4-semialdehyde <=> L-Homoserine. L-Homoserine + NAD+ <=> L-Aspartate 4-semialdehyde + NADH + H+ (R01773, EC 1.1.1.3). Catalysed by bifunctional aspartokinase / homoserine dehydrogenase 1: thrA; bifunctional aspartokinase / homoserine dehydrogenase 2: AKI40_4842. Alternatively: L-Homoserine + NADP+ <=> L-Aspartate 4-semialdehyde + NADPH + H+ (R01775, EC 1.1.1.3). Catalysed by bifunctional aspartokinase / homoserine dehydrogenase 1: thrA; bifunctional aspartokinase / homoserine dehydrogenase 2: AKI40_4842.
4) L-Homoserine => O-Phospho-L-homoserine. ATP + L-Homoserine <=> ADP + O-Phospho-L-homoserine (R01771, EC 2.7.1.39). Catalysed by homoserine kinase: thrB (AKI40_4264).
5) O-Phospho-L-homoserine => L-Threonine. O-Phospho-L-homoserine + H2O <=> L-Threonine + Orthophosphate (R01466, EC 4.2.3.1). Catalysed by threonine synthase: AKI40_4263.

Serine biosynthesis, glycerate-3P => serine (module M00020, complete in this genome):
1) 3-Phospho-D-glycerate <=> 3-Phosphonooxypyruvate. 3-Phospho-D-glycerate + NAD+ <=> 3-Phosphonooxypyruvate + NADH + H+ (R01513, EC 1.1.1.95). Catalysed by D-3-phosphoglycerate dehydrogenase / 2-oxoglutarate reductase: serA (AKI40_3071), serA (AKI40_0834).
2) 3-Phosphonooxypyruvate <=> O-Phospho-L-serine. O-Phospho-L-serine + 2-Oxoglutarate <=> 3-Phosphonooxypyruvate + L-Glutamate (R04173, EC 2.6.1.52). Catalysed by phosphoserine aminotransferase: serC (AKI40_2392).
3) O-Phospho-L-serine => L-Serine. O-Phospho-L-serine + H2O <=> L-Serine + Orthophosphate (R00582, EC 3.1.3.3). Catalysed by phosphoserine phosphatase: serB (AKI40_4282).

Glycine cleavage system (module M00621, complete in this genome):
1) Glycine + Lipoylprotein <=> [Protein]-S8-aminomethyldihydrolipoyllysine + CO2 (R03425, EC 1.4.4.2). Catalysed by glycine cleavage system P protein (glycine dehydrogenase): AKI40_0844.
2) [Protein]-S8-aminomethyldihydrolipoyllysine + Tetrahydrofolate <=> Dihydrolipoylprotein + 5,10-Methylenetetrahydrofolate + Ammonia (R04125, EC 2.1.2.10). Catalysed by glycine cleavage system T protein (aminomethyltransferase): gcvT (AKI40_0842).
3) Dihydrolipoylprotein => Lipoylprotein. Dihydrolipoylprotein + NAD+ <=> Lipoylprotein + NADH + H+ (R03815, EC 1.8.1.4). Catalysed by dihydrolipoyl dehydrogenase: AKI40_4164.
4) From the substrate of step 2: Glycine + Tetrahydrofolate => Ammonia + 5,10-Methylenetetrahydrofolate. Glycine + Tetrahydrofolate + NAD+ <=> 5,10-Methylenetetrahydrofolate + Ammonia + CO2 + NADH + H+ (R01221, EC 1.4.1.27). Catalysed by glycine cleavage system P protein (glycine dehydrogenase): AKI40_0844; dihydrolipoyl dehydrogenase: AKI40_4164; glycine cleavage system T protein (aminomethyltransferase): gcvT; glycine cleavage system H protein: gcvH (AKI40_0843).

Cysteine biosynthesis, homocysteine + serine => cysteine (module M00338, complete in this genome):
1) L-Serine + L-Homocysteine => L-Cystathionine. L-Serine + L-Homocysteine <=> L-Cystathionine + H2O (R01290, EC 4.2.1.22). Catalysed by cystathionine beta-synthase: AKI40_0899.
2) L-Cystathionine <=> L-Cysteine. L-Cystathionine + H2O <=> L-Cysteine + Ammonia + 2-Oxobutanoate (R01001, EC 4.4.1.1). Catalysed by cystathionine gamma-lyase: AKI40_0898.

Further reactions:
- L-Aspartate 4-semialdehyde => L-2,4-Diaminobutanoate. L-Glutamate + L-Aspartate 4-semialdehyde <=> 2-Oxoglutarate + L-2,4-Diaminobutanoate (R06977, EC 2.6.1.76). Catalysed by diaminobutyrate-2-oxoglutarate transaminase: AKI40_3067.
- Glycine <=> L-Serine. 5,10-Methylenetetrahydrofolate + Glycine + H2O <=> Tetrahydrofolate + L-Serine (R00945, EC 2.1.2.1). Catalysed by glycine hydroxymethyltransferase: glyA (AKI40_1317).
- L-Serine => Pyruvate. L-Serine <=> Pyruvate + Ammonia (R00220, EC 4.3.1.17, 4.3.1.19). Catalysed by L-serine dehydratase: sdaB (AKI40_4067), AKI40_3527; threonine dehydratase: AKI40_4814.
- L-2,4-Diaminobutanoate => 1,3-Diaminopropane. L-2,4-Diaminobutanoate <=> 1,3-Diaminopropane + CO2 (R07650, EC 4.1.1.86). Catalysed by L-2,4-diaminobutyrate decarboxylase: AKI40_3068.
- L-Threonine <=> Glycine. L-Threonine <=> Glycine + Acetaldehyde (R00751, EC 4.1.2.48). Catalysed by threonine aldolase: AKI40_2360.
- Glycine <=> L-2-Amino-3-oxobutanoic acid. Acetyl-CoA + Glycine <=> CoA + L-2-Amino-3-oxobutanoic acid (R00371, EC 2.3.1.29). Catalysed by glycine C-acetyltransferase: AKI40_0132.
- Glycine <=> L-Allothreonine. L-Allothreonine <=> Glycine + Acetaldehyde (R06171, EC 4.1.2.48). Catalysed by threonine aldolase: AKI40_2360.
- L-Allothreonine => L-2-Amino-3-oxobutanoic acid. L-Allothreonine + NADP+ <=> L-2-Amino-3-oxobutanoic acid + NADPH + H+ (R10851, EC 1.1.1.381). Catalysed by 3-hydroxy acid dehydrogenase / malonic semialdehyde reductase: AKI40_2982.
- L-Threonine => 2-Oxobutanoate. L-Threonine <=> 2-Oxobutanoate + Ammonia (R00996, EC 4.3.1.19). Catalysed by threonine dehydratase: AKI40_4814.
- L-Threonine => L-2-Amino-3-oxobutanoic acid. L-Threonine + NAD+ <=> L-2-Amino-3-oxobutanoic acid + NADH + H+ (R01465, EC 1.1.1.103). Catalysed by threonine 3-dehydrogenase: tdh (AKI40_0133).
- L-Serine <=> D-Serine (R00589, EC 5.1.1.10). Catalysed by amino-acid racemase: AKI40_0917.
- D-Serine <=> Pyruvate. D-Serine <=> Pyruvate + Ammonia (R00221, EC 4.3.1.18). Catalysed by D-serine dehydratase: AKI40_0017.
- L-Serine => L-Cysteine. L-Serine + Hydrogen sulfide <=> L-Cysteine + H2O (R00891, EC 4.2.1.22). Catalysed by cystathionine beta-synthase: AKI40_0899.
- L-Serine => Phosphatidylserine. CDP-diacylglycerol + L-Serine <=> CMP + Phosphatidylserine (R01800, EC 2.7.8.8). Catalysed by CDP-diacylglycerol---serine O-phosphatidyltransferase: pssA (AKI40_1283).
- L-Serine => L-Tryptophan. L-Serine + Indoleglycerol phosphate <=> L-Tryptophan + D-Glyceraldehyde 3-phosphate + H2O (R02722, EC 4.2.1.20). Catalysed by tryptophan synthase alpha chain: AKI40_3332; tryptophan synthase beta chain: AKI40_3331.
- D-Glycerate <=> Hydroxypyruvate. D-Glycerate + NAD+ <=> Hydroxypyruvate + NADH + H+ (R01388, EC 1.1.1.81). Catalysed by glyoxylate/hydroxypyruvate/2-ketogluconate reductase: tkrA (AKI40_0178); glyoxylate/hydroxypyruvate reductase: AKI40_2560.
- D-Glycerate <=> Hydroxypyruvate. D-Glycerate + NADP+ <=> Hydroxypyruvate + NADPH + H+ (R01392, EC 1.1.1.79, 1.1.1.81). Catalysed by glyoxylate/hydroxypyruvate/2-ketogluconate reductase: tkrA; glyoxylate/hydroxypyruvate reductase: AKI40_2560.
- D-Glycerate => 2-Phospho-D-glycerate. D-Glycerate + ATP <=> 2-Phospho-D-glycerate + ADP (R08572, EC 2.7.1.165). Catalysed by glycerate 2-kinase: garK (AKI40_4056), garK (AKI40_0635).
- 2-Phospho-D-glycerate <=> 3-Phospho-D-glycerate (R01518, EC 5.4.2.11, 5.4.2.12). Catalysed by 2,3-bisphosphoglycerate-dependent phosphoglycerate mutase: gpmA (AKI40_2201); 2,3-bisphosphoglycerate-independent phosphoglycerate mutase: gpmI (AKI40_0137); 2,3-bisphosphoglycerate-dependent phosphoglycerate mutase: AKI40_4275.

Compounds on the reference map, across all species:
CO2; Ammonia; Pyruvate; Glycine; Glyoxylate; L-Aspartate; L-Serine; L-Tryptophan; L-Cysteine; Tetrahydrofolate; 2-Oxobutanoate; Choline; 5,10-Methylenetetrahydrofolate; Hydroxypyruvate; L-Threonine; 3-Phospho-D-glycerate; Sarcosine; D-Glycerate; L-Homoserine; Creatine; 5-Aminolevulinate; L-Aspartate 4-semialdehyde; Methylglyoxal; Betaine aldehyde; Guanidinoacetate; 2-Phospho-D-glycerate; Betaine; D-Serine; 1,3-Diaminopropane; O-Phospho-L-serine; N,N-Dimethylglycine; O-Phospho-L-homoserine; [Protein]-S8-aminomethyldihydrolipoyllysine; Aminoacetone; Lipoylprotein; L-Cystathionine; Phosphatidylserine; Dihydrolipoylprotein; 4-Phospho-L-aspartate; (R)-1-Aminopropan-2-ol; 3-Phosphonooxypyruvate; L-2,4-Diaminobutanoate; L-2-Amino-3-oxobutanoic acid; L-Allothreonine; Ectoine; N(gamma)-Acetyldiaminobutyrate; 5-Hydroxyectoine; N(alpha)-Acetyl-L-2,4-diaminobutyrate

Modules complete in this genome:
- Serine biosynthesis, glycerate-3P => serine (M00020)
- Cysteine biosynthesis, homocysteine + serine => cysteine (M00338)
- Threonine biosynthesis, aspartate => homoserine => threonine (M00018)
- Glycine cleavage system (M00621)

Related pathways:
- Glycolysis / Gluconeogenesis; Citrate cycle (TCA cycle); Purine metabolism; Alanine, aspartate and glutamate metabolism; Cysteine and methionine metabolism; Valine, leucine and isoleucine biosynthesis; Lysine biosynthesis; Arginine and proline metabolism; Cyanoamino acid metabolism; D-Amino acid metabolism; Glycerophospholipid metabolism; Sphingolipid metabolism; Pyruvate metabolism; Glyoxylate and dicarboxylate metabolism; Propanoate metabolism; Methane metabolism; Porphyrin metabolism; Sulfur metabolism
